UDP-N-acetyl-alpha-D-glucosamine biosynthesis in Acidilobus saccharovorans 345-15

Class: Nucleotide-sugar biosynthesis. Proteins placed by automatic annotation (unreviewed entries).

Sub-pathway: UDP-N-acetyl-alpha-D-glucosamine from N-acetyl-alpha-D-glucosamine 1-phosphate
Step 1 of 1: UDP-N-acetylglucosamine diphosphorylase (EC 2.7.7.23); glucosamine-1-phosphate N-acetyltransferase (EC 2.3.1.157). Genes: ASAC_1091 (D9Q2F8)
  N-acetyl-alpha-D-glucosamine 1-phosphate + UTP + H(+) = UDP-N-acetyl-alpha-D-glucosamine + diphosphate [RHEA:13509]
  alpha-D-glucosamine 1-phosphate + acetyl-CoA = N-acetyl-alpha-D-glucosamine 1-phosphate + CoA + H(+) [RHEA:13725]
